Organism: Caballeronia zhejiangensis. Proteins placed by automatic annotation (unreviewed entries).

Sub-pathway: acetoacetate and fumarate from L-phenylalanine
Step 4 of 6: homogentisate 1,2-dioxygenase (EC 1.13.11.5). Genes: hmgA (BG60_11930, A0A656QIV6)
  homogentisate + O2 = 4-maleylacetoacetate + H(+) [RHEA:15449]

Not placed at a step:
Other members. Genes: BG60_31730 (A0A656QDE1), BG60_11925 (A0A656QF87)

Pathway: L-phenylalanine degradation (amino-acid degradation) in Caballeronia zhejiangensis.
